Organism: Algimonas arctica. Proteins placed by automatic annotation (unreviewed entries).

Sub-pathway: malonyl-CoA from acetyl-CoA
Step 1 of 1: biotin carboxylase (EC 6.3.4.14). Genes: GCM10009069_12070 (A0A8J3CRC7)
  N(6)-biotinyl-L-lysyl-[protein] + hydrogencarbonate + ATP = N(6)-carboxybiotinyl-L-lysyl-[protein] + ADP + phosphate + H(+) [RHEA:13501]
Step 1 of 1: acetyl-CoA carboxytransferase (EC 2.1.3.15). Genes: accD (GCM10009069_26750, A0A8J3CSB8), accA (GCM10009069_17810, A0A8J3G2I7)
  N(6)-carboxybiotinyl-L-lysyl-[protein] + acetyl-CoA = N(6)-biotinyl-L-lysyl-[protein] + malonyl-CoA [RHEA:54728]

Pathway: malonyl-CoA biosynthesis (lipid metabolism) in Algimonas arctica.
